# Vancomycin resistance - Caldimonas brevitalea
KEGG pathway pbh01502
Organism: Caldimonas brevitalea (Prokaryotes > Bacteria > Betaproteobacteria > Caldimonas)
The steps and any description are KEGG's general ones. This genome's genes are matched to them by orthology.
Class: Human Diseases > Drug resistance: antimicrobial

## Genes
* ddl (AAW51_1181): D-alanine--D-alanine ligase [K01921; EC 6.3.2.4]
* ddl (AAW51_5244): D-alanine-D-alanine ligase [K01921; EC 6.3.2.4]
* alr (AAW51_5353): alanine racemase [K01775; EC 5.1.1.1]
* murF (AAW51_1175): UDP-N-acetylmuramoylalanyl-D-glutamyl-2,6-diaminopimelate--D-alanyl-D-alanine ligase [K01929; EC 6.3.2.10]
* mraY (AAW51_1176): phospho-N-acetylmuramoyl-pentapeptide-transferase [K01000; EC 2.7.8.13]
* murG (AAW51_1179): UDP-N-acetylglucosamine--N-acetylmuramyl-(pentapeptide) pyrophosphoryl-UDP N-acetylglucosamine transferase [K02563; EC 2.4.1.227]
